Organism: Chondrus crispus
Source: MapMan bin assignment (Mercator4 X4, Ensembl Plants 39)

Cystathionine gamma-synthase (1):
- CHC_T00008547001 (Cystathionine gamma-synthase, Rhodoplastic CGS1)

MapMan bin: Amino acid metabolism > biosynthesis > aspartate family > aspartate-derived amino acids > methionine > transsulfuration pathway
Identifier: 4.1.2.2.6.1
Parent bin: Amino acid metabolism > biosynthesis > aspartate family > aspartate-derived amino acids > methionine
Child terms with annotated genes: Amino acid metabolism > biosynthesis > aspartate family > aspartate-derived amino acids > methionine > transsulfuration pathway > cystathionine gamma-synthase (1)
